FAD biosynthesis in Klebsiella pneumoniae IS43

Class: Cofactor biosynthesis. Proteins placed by automatic annotation (unreviewed entries).

Sub-pathway: FAD from FMN
Step 1 of 1: FAD synthase (EC 2.7.7.2); riboflavin kinase (EC 2.7.1.26). Genes: W1DFP6
  FMN + ATP + H(+) = FAD + diphosphate [RHEA:17237]
  riboflavin + ATP = FMN + ADP + H(+) [RHEA:14357]
